Organism: Bos taurus

Ligands in cell-cell communication lists:
- FSTL1 (Follistatin-related protein 1): listed by ConnectomeDB2025; inferred from the human pair; PMID 20054002

Receptor: DIP2A